EMBL GEMs Marinilactibacillus piezotolerans Marseille P2378: Inorganic Ion Transport and Metabolism
Organism: Marinilactibacillus piezotolerans Marseille P2378
24 reactions and 10 genes.
The model file names no subsystems; reactions are grouped by the subsystem or pathway that their identifiers have in BiGG, VMH, KEGG or MetaCyc, so a group may be only a fragment of its pathway.

1. Chloride transport out via proton antiport (2:1) (periplasm) (CLt3_2pp)
   H+ [cytosol] + 2 Chloride [periplasm] -> 2 Chloride [cytosol] + H+ [periplasm]
   Genes: WP_080146793.1

2. Iron (II) transport via ABC system (periplasm) (FE2abcpp)
   ATP [cytosol] + H2O [cytosol] + Fe2+ [periplasm] -> ADP [cytosol] + Fe2+ [cytosol] + H+ [cytosol] + Phosphate [cytosol]
   Genes: WP_080146516.1 or WP_080146651.1

3. Iron (+2) transport in via permease (no H+) (FE2tpp)
   Fe2+ [periplasm] -> Fe2+ [cytosol]
   Genes: WP_080147025.1

4. Fe-enterobactin transport via ABC system (periplasm) (FEENTERabcpp), EC 3.6.3.34
   ATP [cytosol] + H2O [cytosol] + Fe-enterobactin [periplasm] -> ADP [cytosol] + Fe-enterobactin [cytosol] + H+ [cytosol] + Phosphate [cytosol]

5. Fe-enterobactin reduction (Fe(III)-unloading) (FEENTERR1)
   FADH2 + 2 Fe-enterobactin -> 2 Enterochelin + FAD + 2 Fe2+ + 2 H+  (cytosol)

6. Enterochelin transport (secretion periplasm) (FEENTERtex)
   Enterochelin [periplasm] + H+ [periplasm] -> H+ [cytosol] + Enterochelin [extracellular space]

7. Magnesium (Mg+2) ABC transporter (ubtake, periplasm) (MG2uabcpp), EC 3.6.3.2
   ATP [cytosol] + H2O [cytosol] + Magnesium [periplasm] -> ADP [cytosol] + H+ [cytosol] + Magnesium [cytosol] + Phosphate [cytosol]
   Genes: WP_080145490.1 or WP_080145619.1

8. Manganese transport in via permease (no H+) (MN2tpp)
   Mn2+ [periplasm] -> Mn2+ [cytosol]
   Genes: WP_080147025.1

9. Sodium transport out via proton antiport (cytoplasm to periplasm) (NAt3pp)
   Sodium [cytosol] + H+ [periplasm] -> H+ [cytosol] + Sodium [periplasm]
   Genes: WP_080146394.1

10. Ammonia reversible transport (periplasm) (NH4tpp)
   Ammonium [periplasm] <-> Ammonium [cytosol]
   Genes: none (spontaneous)

11. Nickle (Ni+2) ABC transporter (periplasm) (NI2abcpp), EC 3.6.3.24
   ATP [cytosol] + H2O [cytosol] + Nickel [cytosol] -> ADP [cytosol] + H+ [cytosol] + Phosphate [cytosol] + Nickel [periplasm]
   Genes: WP_003125439.1 or WP_080145801.1

12. Phosphate reversible transport via symport (periplasm) (PIt2rpp)
   H+ [periplasm] + Phosphate [periplasm] <-> H+ [cytosol] + Phosphate [cytosol]

13. Salmochelin S4 Fe III transport via ABC system periplasm (SALCHS4FEabcpp)
   ATP [cytosol] + H2O [cytosol] + Salmochelin-S4-Fe-III [periplasm] -> ADP [cytosol] + H+ [cytosol] + Phosphate [cytosol] + Salmochelin-S4-Fe-III [cytosol]

14. Salmochelin S4 Fe III reduction Fe III unloading (SALCHS4FER1)
   FADH2 + 2 Salmochelin-S4-Fe-III -> FAD + 2 Fe2+ + 2 H+ + 2 Salmochelin-S4  (cytosol)

15. Salmochelin S4 transport secretion periplasm (SALCHS4tex)
   H+ [periplasm] + Salmochelin-S4 [periplasm] -> H+ [cytosol] + Salmochelin-S4 [extracellular space]

16. Sulfate transport via ABC system (periplasm) (SULabcpp), EC 3.6.3.25
   ATP [cytosol] + H2O [cytosol] + Sulfate [periplasm] -> ADP [cytosol] + H+ [cytosol] + Phosphate [cytosol] + Sulfate [cytosol]

17. Cadmium (Cd+2) ABC transporter (periplasm) (CD2abcpp), EC 3.6.3.46
   ATP [cytosol] + Cadmium [cytosol] + H2O [cytosol] -> ADP [cytosol] + H+ [cytosol] + Phosphate [cytosol] + Cadmium [periplasm]
   Genes: WP_003125439.1 or WP_080145801.1

18. Cadmium (+2) transport in via permease (no H+) (CD2tpp)
   Cadmium [periplasm] -> Cadmium [cytosol]
   Genes: WP_080147025.1

19. Cobalt (Co+2) ABC transporter (periplasm) (COBALT2abcpp)
   ATP [cytosol] + Co2+ [cytosol] + H2O [cytosol] -> ADP [cytosol] + H+ [cytosol] + Phosphate [cytosol] + Co2+ [periplasm]
   Genes: WP_003125439.1 or WP_080145800.1 or WP_080145801.1

20. Cobalt transport in via permease (no H+) (COBALT2tpp)
   Co2+ [periplasm] -> Co2+ [cytosol]
   Genes: WP_080147025.1

21. Copper (Cu+2) ABC transporter (periplasm) (CU2abcpp), EC 3.6.3.4
   ATP [cytosol] + Cu2+ [cytosol] + H2O [cytosol] -> ADP [cytosol] + H+ [cytosol] + Phosphate [cytosol] + Cu2+ [periplasm]
   Genes: WP_003125439.1 or WP_080145801.1

22. Copper transport in via permease (no H+) (CU2tpp)
   Cu2+ [periplasm] -> Cu2+ [cytosol]
   Genes: WP_080147025.1

23. Zinc (Zn+2) ABC transporter, efflux (periplasm) (ZN2abcpp), EC 3.6.3.5
   ATP [cytosol] + H2O [cytosol] + Zinc [cytosol] -> ADP [cytosol] + H+ [cytosol] + Phosphate [cytosol] + Zinc [periplasm]
   Genes: WP_003125439.1 or WP_080145801.1

24. Zinc transport in via permease (no H+) (ZN2tpp)
   Zinc [periplasm] -> Zinc [cytosol]
   Genes: WP_080147025.1

Genes: WP_003125439.1, WP_080145801.1, WP_080147025.1, WP_080146793.1, WP_080145800.1, WP_080146516.1, WP_080146651.1, WP_080145490.1, WP_080145619.1, WP_080146394.1